Organism: Bowdeniella nasicola. Proteins placed by automatic annotation (unreviewed entries).

Member: anhydro-N-acetylmuramic acid kinase (EC 2.7.1.170). Genes: anmK (SAMN02910418_01382, A0A1H4AAE7)
  1,6-anhydro-N-acetyl-beta-muramate + ATP + H2O = N-acetyl-D-muramate 6-phosphate + ADP + H(+) [RHEA:24952]

Pathway: peptidoglycan recycling (cell wall biogenesis) in Bowdeniella nasicola.
